Organism: Pseudomonas fulva 12-X. Proteins placed by automatic annotation (unreviewed entries).

Sub-pathway: IMP from 5-formamido-1-(5-phospho-D-ribosyl)imidazole-4-carboxamide
Step 1 of 1: IMP cyclohydrolase (EC 3.5.4.10); phosphoribosylaminoimidazolecarboxamide formyltransferase (EC 2.1.2.3). Genes: purH (Psefu_4019, F6AJ21)
  IMP + H2O = 5-formamido-1-(5-phospho-D-ribosyl)imidazole-4-carboxamide [RHEA:18445]
  (6R)-10-formyltetrahydrofolate + 5-amino-1-(5-phospho-beta-D-ribosyl)imidazole-4-carboxamide = 5-formamido-1-(5-phospho-D-ribosyl)imidazole-4-carboxamide + (6S)-5,6,7,8-tetrahydrofolate [RHEA:22192]

Sub-pathway: N(1)-(5-phospho-D-ribosyl)glycinamide from 5-phospho-alpha-D-ribose 1-diphosphate
Step 1 of 2: amidophosphoribosyltransferase (EC 2.4.2.14). Genes: purF (Psefu_3063, F6A8F6)
  5-phospho-beta-D-ribosylamine + L-glutamate + diphosphate = 5-phospho-alpha-D-ribose 1-diphosphate + L-glutamine + H2O [RHEA:14905]
Step 2 of 2: phosphoribosylamine--glycine ligase (EC 6.3.4.13). Genes: purD (Psefu_4020, F6AJ22)
  5-phospho-beta-D-ribosylamine + glycine + ATP = N(1)-(5-phospho-beta-D-ribosyl)glycinamide + ADP + phosphate + H(+) [RHEA:17453]

Sub-pathway: N(2)-formyl-N(1)-(5-phospho-D-ribosyl)glycinamide from N(1)-(5-phospho-D-ribosyl)glycinamide (10-formyl THF route)
Step 1 of 1: phosphoribosylglycinamide formyltransferase 1 (EC 2.1.2.2). Genes: purN (Psefu_1503, F6AG77)
  N(1)-(5-phospho-beta-D-ribosyl)glycinamide + (6R)-10-formyltetrahydrofolate = N(2)-formyl-N(1)-(5-phospho-beta-D-ribosyl)glycinamide + (6S)-5,6,7,8-tetrahydrofolate + H(+) [RHEA:15053]

Sub-pathway: N(2)-formyl-N(1)-(5-phospho-D-ribosyl)glycinamide from N(1)-(5-phospho-D-ribosyl)glycinamide (formate route)
Step 1 of 1: phosphoribosylglycinamide formyltransferase 2 (EC 6.3.1.21). Genes: purT (Psefu_1038, F6ABC8)
  N(1)-(5-phospho-beta-D-ribosyl)glycinamide + formate + ATP = N(2)-formyl-N(1)-(5-phospho-beta-D-ribosyl)glycinamide + ADP + phosphate + H(+) [RHEA:24829]

Sub-pathway: 5-amino-1-(5-phospho-D-ribosyl)imidazole from N(2)-formyl-N(1)-(5-phospho-D-ribosyl)glycinamide
Step 1 of 2: phosphoribosylformylglycinamidine synthase (EC 6.3.5.3). Genes: purL (Psefu_1395, F6AFB0)
  N(2)-formyl-N(1)-(5-phospho-beta-D-ribosyl)glycinamide + L-glutamine + ATP + H2O = 2-formamido-N(1)-(5-O-phospho-beta-D-ribosyl)acetamidine + L-glutamate + ADP + phosphate + H(+) [RHEA:17129]
Step 2 of 2: phosphoribosylformylglycinamidine cyclo-ligase (EC 6.3.3.1). Genes: purM (Psefu_1504, F6AG78)
  2-formamido-N(1)-(5-O-phospho-beta-D-ribosyl)acetamidine + ATP = 5-amino-1-(5-phospho-beta-D-ribosyl)imidazole + ADP + phosphate + H(+) [RHEA:23032]

Sub-pathway: 5-amino-1-(5-phospho-D-ribosyl)imidazole-4-carboxylate from 5-amino-1-(5-phospho-D-ribosyl)imidazole (N5-CAIR route)
Step 1 of 2: 5-(carboxyamino)imidazole ribonucleotide synthase (EC 6.3.4.18). Genes: purK (Psefu_4380, F6AAA5)
  5-amino-1-(5-phospho-beta-D-ribosyl)imidazole + hydrogencarbonate + ATP = 5-carboxyamino-1-(5-phospho-D-ribosyl)imidazole + ADP + phosphate + 2 H(+) [RHEA:19317]
Step 2 of 2: 5-(carboxyamino)imidazole ribonucleotide mutase (EC 5.4.99.18). Genes: purE (Psefu_4381, F6AAA6)
  5-carboxyamino-1-(5-phospho-D-ribosyl)imidazole + H(+) = 5-amino-1-(5-phospho-D-ribosyl)imidazole-4-carboxylate [RHEA:13193]

Sub-pathway: 5-amino-1-(5-phospho-D-ribosyl)imidazole-4-carboxamide from 5-amino-1-(5-phospho-D-ribosyl)imidazole-4-carboxylate
Step 1 of 2: phosphoribosylaminoimidazolesuccinocarboxamide synthase (EC 6.3.2.6). Genes: purC (Psefu_1547, F6AGY5)
  5-amino-1-(5-phospho-D-ribosyl)imidazole-4-carboxylate + L-aspartate + ATP = (2S)-2-[5-amino-1-(5-phospho-beta-D-ribosyl)imidazole-4-carboxamido]succinate + ADP + phosphate + 2 H(+) [RHEA:22628]
Step 2 of 2: adenylosuccinate lyase (EC 4.3.2.2). Genes: Psefu_2321 (F6ACA6)
  N(6)-(1,2-dicarboxyethyl)-AMP = fumarate + AMP [RHEA:16853]
  (2S)-2-[5-amino-1-(5-phospho-beta-D-ribosyl)imidazole-4-carboxamido]succinate = 5-amino-1-(5-phospho-beta-D-ribosyl)imidazole-4-carboxamide + fumarate [RHEA:23920]

Sub-pathway: formate from 10-formyl-5,6,7,8-tetrahydrofolate
Step 1 of 1: formyltetrahydrofolate deformylase (EC 3.5.1.10). Genes: purU (Psefu_4224, F6A8M1), purU (Psefu_0973, F6AAK6)
  (6R)-10-formyltetrahydrofolate + H2O = (6S)-5,6,7,8-tetrahydrofolate + formate + H(+) [RHEA:19833]

Pathway: IMP biosynthesis via de novo pathway (purine metabolism) in Pseudomonas fulva 12-X.
